AGORA2 Enterococcus gallinarum ERR2221324: Reactions with no subsystem
Organism: Enterococcus gallinarum ERR2221324
13 reactions and 12 genes.

reaction | equation | compartment | EC | gene rule | PMID
ATPS4: ATP synthase (four protons for one ATP) | ADP [cytosol] + 4 proton [extracellular space] + hydrogenphosphate [cytosol] → ATP [cytosol] + Water [cytosol] + 3 proton [cytosol] | several | 3.6.3.14 | ERR2221324.contigs.RAST.CDS.301 and unknown gene and ERR2221324.contigs.RAST.CDS.299 and ERR2221324.contigs.RAST.CDS.300 and unknown gene and ERR2221324.contigs.RAST.CDS.298 and unknown genes and ERR2221324.contigs.RAST.CDS.297 | -
CYTBD: cytochrome oxidase bd (ubiquinol-8: 2 protons) | 2 proton [cytosol] + 0.5 O2 [cytosol] + Ubiquinol-8 [cytosol] → Water [cytosol] + 2 proton [extracellular space] + Ubiquinone-8 [cytosol] | several | 1.10.3.14 | (ERR2221324.contigs.RAST.CDS.803 and ERR2221324.contigs.RAST.CDS.802) or unknown genes and ERR2221324.contigs.RAST.CDS.800 and unknown genes and ERR2221324.contigs.RAST.CDS.801) | -
FRDO: frdo | Reduced ferredoxin + Nicotinamide adenine dinucleotide phosphate → Oxidized ferredoxin + proton + Nicotinamide adenine dinucleotide phosphate - reduced | cytosol | 1.18.1.2 | - | -
HYD4: hydrogen:ferredoxin oxidoreductase | Reduced ferredoxin → Oxidized ferredoxin + Hydrogen | cytosol | 1.12.7.2 | - | -
HYD1: hydrogenase (ubiquinone-8: 2 protons) | Hydrogen [cytosol] + 2 proton [cytosol] + Ubiquinone-8 [cytosol] → 2 proton [extracellular space] + Ubiquinol-8 [cytosol] | several | 1.12.99.6 | unknown genes and ERR2221324.contigs.RAST.CDS.803 | -
NADH5: NADH dehydrogenase (ubiquinone-8 ) | proton + Nicotinamide adenine dinucleotide - reduced + Ubiquinone-8 → Nicotinamide adenine dinucleotide + Ubiquinol-8 | cytosol | 1.6.5.3 | ERR2221324.contigs.RAST.CDS.2950 or ERR2221324.contigs.RAST.CDS.797 | -
NADH6: NADH dehydrogenase (ubiquinone-8 & 3.5 protons) | 4.5 proton [cytosol] + Nicotinamide adenine dinucleotide - reduced [cytosol] + Ubiquinone-8 [cytosol] → 3.5 proton [extracellular space] + Nicotinamide adenine dinucleotide [cytosol] + Ubiquinol-8 [cytosol] | several | 1.6.5.3 | ERR2221324.contigs.RAST.CDS.565 | -
NADH8: NADH dehydrogenase (demethylmenaquinone-8 & 2.8 protons) | 2-Demethylmenaquinone 8 [cytosol] + 3.8 proton [cytosol] + Nicotinamide adenine dinucleotide - reduced [cytosol] → 2-Demethylmenaquinol 8 [cytosol] + 2.8 proton [extracellular space] + Nicotinamide adenine dinucleotide [cytosol] | several | 1.6.5.3 | ERR2221324.contigs.RAST.CDS.565 | -
NADH9: NADH dehydrogenase (demethylmenaquinone-8 & 0 protons) | 2-Demethylmenaquinone 8 + proton + Nicotinamide adenine dinucleotide - reduced → 2-Demethylmenaquinol 8 + Nicotinamide adenine dinucleotide | cytosol | 1.6.5.3 | ERR2221324.contigs.RAST.CDS.797 or ERR2221324.contigs.RAST.CDS.2950 | -
CYTBD2: cytochrome oxidase bd (menaquinol-8: 2 protons) | 2 proton [cytosol] + Menaquinol 8 [cytosol] + 0.5 O2 [cytosol] → Water [cytosol] + 2 proton [extracellular space] + Menaquinone 8 [cytosol] | several | 1.10.3.12 | ERR2221324.contigs.RAST.CDS.803 or ERR2221324.contigs.RAST.CDS.802 | -
NADH10: NADH dehydrogenase (menaquinone-8 & 0 protons) | proton + Menaquinone 8 + Nicotinamide adenine dinucleotide - reduced → Menaquinol 8 + Nicotinamide adenine dinucleotide | cytosol | 1.6.5.3 | ERR2221324.contigs.RAST.CDS.797 or ERR2221324.contigs.RAST.CDS.2950 | -
NADH7: NADH dehydrogenase (menaquinone-8 & 2 protons) | 3 proton [cytosol] + Menaquinone 8 [cytosol] + Nicotinamide adenine dinucleotide - reduced [cytosol] → 2 proton [extracellular space] + Menaquinol 8 [cytosol] + Nicotinamide adenine dinucleotide [cytosol] | several | 1.6.5.3 | ERR2221324.contigs.RAST.CDS.565 | -
bio1 | 0.0030965 10-Formyltetrahydrofolate + 0.0030965 2-Demethylmenaquinone 8 + 0.0030965 5-Methyltetrahydrofolate + 0.0030965 acyl carrier protein + 0.025011 Peptidoglycan polymer (n subunits) + 0.0030965 Adenosylcobalamin + 0.42793 L-alanine + 0.0030965 S-Adenosyl-L-methionine + 0.2467 L-arginine + 0.20083 L-asparagine + 0.20083 L-aspartate + 40.1102 ATP + 0.0030965 calcium(2+) + 0.0030965 Chloride + 0.010648 cardiolipin (tetraoctadecanoyl, n-C18:0) + 0.010648 cardiolipin (14-methyl-hexadecanoyl, anteiso-C17) + 0.010648 cardiolipin (15-methyl-hexadecanoyl, iso-C17) + 0.0030965 Coenzyme A + 0.0030965 Co2+ + 0.084104 CTP + 0.0030965 Cu2+ + 0.076147 L-cysteine + 0.019102 dATP + 0.012943 dCTP + 0.012943 dGTP + DNA replication + 0.019102 dTTP + 0.0030965 Flavin adenine dinucleotide oxidized + 0.0030965 Fe2+ + 0.0030965 Fe3+ + 0.21909 L-glutamine + 0.21909 L-glutamate + 0.50987 Glycine + 0.001806 glycerol teichoic acid (n=45), linked, unsubstituted + 0.001806 glycerol teichoic acid (n=45), linked, D-ala substituted + 0.001806 glycerol teichoic acid (n=45), linked, glucose substituted + 0.0030965 Reduced glutathione + 0.13541 GTP + 35.5403 Water + 0.079264 L-histidine + 0.2418 L-isoleucine + 0.0030965 potassium + 0.37539 L-leucine + 0.28544 L-lysine + 0.1278 L-methionine + 0.0030965 magnesium + 0.0030965 Mn2+ + 0.0030965 Menaquinone 8 + 0.0030965 Nicotinamide adenine dinucleotide + 0.0030965 Nicotinamide adenine dinucleotide phosphate + 0.010648 phosphatidylethanolamine (dioctadecanoyl, n-C18:0) + 0.010648 Phosphatidylethanolamine (14-methyl-hexadecanoyl, anteiso-C17) + 0.010648 Phosphatidylethanolamine (15-methyl-hexadecanoyl, iso-C17) + 0.010648 Phosphatidylglycerol (dioctadecanoyl, n-C18:0) + 0.010648 Phosphatidylglycerol (14-methyl-hexadecanoyl, anteiso-C17) + 0.010648 Phosphatidylglycerol (15-methyl-hexadecanoyl, iso-C17) + 0.15452 L-phenylalanine + 0.0030965 Protoheme + 0.18435 L-proline + Protein biosynthesis + 0.0030965 Putrescine + 0.0030965 Pyridoxal 5-phosphate + 0.0030965 Ubiquinone-8 + 0.0030965 Riboflavin + RNA transcription + 0.17946 L-serine + 0.0030965 Siroheme + 0.0030965 sulfate + 0.0030965 Spermidine + 0.001885 minor teichoic acid (acetylgalactosamine glucose phosphate, n=30) + 0.0030965 5,6,7,8-Tetrahydrofolate + 0.0030965 Thiamine diphosphate + 0.21107 L-threonine + 0.047202 L-tryptophan + 0.12068 L-tyrosine + 0.025011 Undecaprenyl diphosphate + 0.090832 UTP + 0.35223 L-valine + 0.0030965 Zinc → 0.025011 Peptidoglycan polymer (n-1 subunits) + 40 ADP + 0.0030965 apoprotein + Produced biomass + 0.0030965 Cobinamide + 0.0030965 5,6-Dimethylbenzimidazole + 40 proton + 39.9969 hydrogenphosphate + 0.48461 Diphosphate | cytosol | - | - | -